Abscisate biosynthesis in Coffea canephora

Class: Plant hormone biosynthesis. Proteins placed by automatic annotation (unreviewed entries).

Member: zeaxanthin epoxidase (EC 1.14.15.21). Genes: GSCOC_T00039893001 (A0A068U1U9)
  all-trans-zeaxanthin + 4 reduced [2Fe-2S]-[ferredoxin] + 2 O2 + 4 H(+) = all-trans-violaxanthin + 4 oxidized [2Fe-2S]-[ferredoxin] + 2 H2O [RHEA:32443]
Other members. Genes: ZEP (Q06ZW9)
